Galactose metabolism in Adhaeribacter swui

Class: Carbohydrate metabolism. Proteins placed by automatic annotation (unreviewed entries).

Member: galactokinase (EC 2.7.1.6). Genes: galK (HUW51_06915, A0A7G7G5N8)
  alpha-D-galactose + ATP = alpha-D-galactose 1-phosphate + ADP + H(+) [RHEA:13553]
Member: UDP-glucose--hexose-1-phosphate uridylyltransferase (EC 2.7.7.12). Genes: HUW51_06910 (A0A7G7G5N7)
  alpha-D-galactose 1-phosphate + UDP-alpha-D-glucose = alpha-D-glucose 1-phosphate + UDP-alpha-D-galactose [RHEA:13989]
Member: UDP-glucose 4-epimerase (EC 5.1.3.2). Genes: galE (HUW51_22790, A0A7G7GE18)
  UDP-alpha-D-glucose = UDP-alpha-D-galactose [RHEA:22168]
